Valine, leucine and isoleucine biosynthesis - Corynebacterium aquilae
KEGG pathway caqu00290
Organism: Corynebacterium aquilae (Prokaryotes > Bacteria > Actinomycetota > Corynebacterium)
Projected from a reference pathway through KEGG orthologs, so not all of it need apply to this organism.
Class: Metabolism > Amino acid metabolism

## Valine/isoleucine biosynthesis, pyruvate => valine / 2-oxobutanoate => isoleucine (module M00019, complete in this genome)
1) Pyruvate => (S)-2-Acetolactate. (S)-2-Acetolactate + CO2 <=> 2 Pyruvate (R00226, EC 2.2.1.6). Catalysed by acetolactate synthase I/II/III large subunit: CAQU_05480; acetolactate synthase I/III small subunit: CAQU_05485.
2) (S)-2-Acetolactate <=> 3-Hydroxy-3-methyl-2-oxobutanoic acid (R05071, EC 1.1.1.86). Catalysed by ketol-acid reductoisomerase: CAQU_05490.
3) 3-Hydroxy-3-methyl-2-oxobutanoic acid <=> (R)-2,3-Dihydroxy-3-methylbutanoate. (R)-2,3-Dihydroxy-3-methylbutanoate + NADP+ <=> 3-Hydroxy-3-methyl-2-oxobutanoic acid + NADPH + H+ (R04440, EC 1.1.1.86). Catalysed by ketol-acid reductoisomerase: CAQU_05490.
- Alternative to steps 2-3: (S)-2-Acetolactate => (R)-2,3-Dihydroxy-3-methylbutanoate. (R)-2,3-Dihydroxy-3-methylbutanoate + NADP+ <=> (S)-2-Acetolactate + NADPH + H+ (R04439, EC 1.1.1.86). Catalysed by ketol-acid reductoisomerase: CAQU_05490.
4) (R)-2,3-Dihydroxy-3-methylbutanoate => 3-Methyl-2-oxobutanoic acid. (R)-2,3-Dihydroxy-3-methylbutanoate <=> 3-Methyl-2-oxobutanoic acid + H2O (R04441, EC 4.2.1.9). Catalysed by dihydroxy-acid dehydratase: CAQU_05465.
5) 3-Methyl-2-oxobutanoic acid => L-Valine. L-Valine + 2-Oxoglutarate <=> 3-Methyl-2-oxobutanoic acid + L-Glutamate (R01214, EC 2.6.1.42). Catalysed by branched-chain amino acid aminotransferase: CAQU_08670.
6) New starting compound: 2-Oxobutanoate => (S)-2-Aceto-2-hydroxybutanoate. Pyruvate + 2-Oxobutanoate <=> (S)-2-Aceto-2-hydroxybutanoate + CO2 (R08648, EC 2.2.1.6). Catalysed by acetolactate synthase I/II/III large subunit: CAQU_05480; acetolactate synthase I/III small subunit: CAQU_05485.
7) (S)-2-Aceto-2-hydroxybutanoate <=> (R)-3-Hydroxy-3-methyl-2-oxopentanoate (R05069, EC 1.1.1.86). Catalysed by ketol-acid reductoisomerase: CAQU_05490.
8) (R)-3-Hydroxy-3-methyl-2-oxopentanoate <=> (R)-2,3-Dihydroxy-3-methylpentanoate. (R)-2,3-Dihydroxy-3-methylpentanoate + NADP+ <=> (R)-3-Hydroxy-3-methyl-2-oxopentanoate + NADPH + H+ (R05068, EC 1.1.1.86). Catalysed by ketol-acid reductoisomerase: CAQU_05490.
9) (R)-2,3-Dihydroxy-3-methylpentanoate => (S)-3-Methyl-2-oxopentanoic acid. (R)-2,3-Dihydroxy-3-methylpentanoate <=> (S)-3-Methyl-2-oxopentanoic acid + H2O (R05070, EC 4.2.1.9). Catalysed by dihydroxy-acid dehydratase: CAQU_05465.
10) (S)-3-Methyl-2-oxopentanoic acid => L-Isoleucine. L-Isoleucine + 2-Oxoglutarate <=> (S)-3-Methyl-2-oxopentanoic acid + L-Glutamate (R02199, EC 2.6.1.42). Catalysed by branched-chain amino acid aminotransferase: CAQU_08670.

## Leucine biosynthesis, 2-oxoisovalerate => 2-oxoisocaproate (module M00432, complete in this genome)
1) 3-Methyl-2-oxobutanoic acid + Acetyl-CoA => alpha-Isopropylmalate. alpha-Isopropylmalate + CoA <=> Acetyl-CoA + 3-Methyl-2-oxobutanoic acid + H2O (R01213, EC 2.3.3.13). Catalysed by 2-isopropylmalate synthase: CAQU_00720.
2) alpha-Isopropylmalate <=> (2R,3S)-3-Isopropylmalate. alpha-Isopropylmalate <=> 2-Isopropylmaleate + H2O (R03968, EC 4.2.1.33). Catalysed by 3-isopropylmalate/(R)-2-methylmalate dehydratase large subunit: CAQU_05655; 3-isopropylmalate/(R)-2-methylmalate dehydratase small subunit: CAQU_05660. Then: (2R,3S)-3-Isopropylmalate <=> 2-Isopropylmaleate + H2O (R04001, EC 4.2.1.33). Catalysed by 3-isopropylmalate/(R)-2-methylmalate dehydratase large subunit: CAQU_05655; 3-isopropylmalate/(R)-2-methylmalate dehydratase small subunit: CAQU_05660.
3) (2R,3S)-3-Isopropylmalate => 4-Methyl-2-oxopentanoate. (2R,3S)-3-Isopropylmalate + NAD+ <=> (2S)-2-Isopropyl-3-oxosuccinate + NADH + H+ (R04426, EC 1.1.1.85). Catalysed by 3-isopropylmalate dehydrogenase: CAQU_05550. Then: 4-Methyl-2-oxopentanoate + CO2 <=> (2S)-2-Isopropyl-3-oxosuccinate (R01652). Non-enzymatic.

## Isoleucine biosynthesis, pyruvate => 2-oxobutanoate (module M00535, partly present)
1) Pyruvate => (R)-2-Methylmalate. Reaction R07399. No gene is listed for this step.
2) (R)-2-Methylmalate => 2-Methylmaleate. (R)-2-Methylmalate <=> 2-Methylmaleate + H2O (R03896, EC 4.2.1.35). Catalysed by 3-isopropylmalate/(R)-2-methylmalate dehydratase large subunit: CAQU_05655; 3-isopropylmalate/(R)-2-methylmalate dehydratase small subunit: CAQU_05660.
3) 2-Methylmaleate => D-erythro-3-Methylmalate. 2-Methylmaleate + H2O <=> D-erythro-3-Methylmalate (R03898, EC 4.2.1.35). Catalysed by 3-isopropylmalate/(R)-2-methylmalate dehydratase large subunit: CAQU_05655; 3-isopropylmalate/(R)-2-methylmalate dehydratase small subunit: CAQU_05660.
4) D-erythro-3-Methylmalate => 2-Oxobutanoate. 2-Oxobutanoate + CO2 + NADH + H+ <=> D-erythro-3-Methylmalate + NAD+ (R00994, EC 1.1.1.85). Catalysed by 3-isopropylmalate dehydrogenase: CAQU_05550.

## Further reactions
- L-Threonine => 2-Oxobutanoate. L-Threonine <=> 2-Oxobutanoate + Ammonia (R00996, EC 4.3.1.19). Catalysed by threonine dehydratase: CAQU_08310.
- 3-Methyl-2-oxobutanoic acid <=> L-Valine. L-Valine + Pyruvate <=> 3-Methyl-2-oxobutanoic acid + L-Alanine (R01215, EC 2.6.1.66). Catalysed by alanine-synthesizing transaminase: CAQU_11515.
- L-Leucine <=> 4-Methyl-2-oxopentanoate. L-Leucine + 2-Oxoglutarate <=> 4-Methyl-2-oxopentanoate + L-Glutamate (R01090, EC 2.6.1.42). Catalysed by branched-chain amino acid aminotransferase: CAQU_08670.

## Modules complete in this genome
- Valine/isoleucine biosynthesis, pyruvate => valine / 2-oxobutanoate => isoleucine (M00019)
- Isoleucine biosynthesis, threonine => 2-oxobutanoate => isoleucine (M00570)
- Leucine biosynthesis, 2-oxoisovalerate => 2-oxoisocaproate (M00432)
